Organism: Nonomuraea terrae. Proteins placed by automatic annotation (unreviewed entries).

Sub-pathway: L-homoserine from L-aspartate
Step 1 of 3: aspartate kinase (EC 2.7.2.4). Genes: E1286_01990 (A0A4R4ZDP6)
  L-aspartate + ATP = 4-phospho-L-aspartate + ADP [RHEA:23776]
Step 2 of 3: aspartate-semialdehyde dehydrogenase (EC 1.2.1.11). Genes: asd (E1286_01995, A0A4R4ZEG2)
  L-aspartate 4-semialdehyde + phosphate + NADP(+) = 4-phospho-L-aspartate + NADPH + H(+) [RHEA:24284]
Step 3 of 3: homoserine dehydrogenase (EC 1.1.1.3). Genes: E1286_22530 (A0A4R4YQT7)
  L-homoserine + NAD(+) = L-aspartate 4-semialdehyde + NADH + H(+) [RHEA:15757]
  L-homoserine + NADP(+) = L-aspartate 4-semialdehyde + NADPH + H(+) [RHEA:15761]

Sub-pathway: L-methionine from L-homocysteine (MetH route)
Step 1 of 1: methionine synthase (EC 2.1.1.13). Genes: metH (E1286_38545, A0A4R4XXE7)
  (6S)-5-methyl-5,6,7,8-tetrahydrofolate + L-homocysteine = (6S)-5,6,7,8-tetrahydrofolate + L-methionine [RHEA:11172]

Not placed at a step:
Other members. Genes: metE (E1286_18005, A0A4V2YLW4)

Pathway: L-methionine biosynthesis via de novo pathway (amino-acid biosynthesis) in Nonomuraea terrae.
